AGORA2 Faecalibacterium prausnitzii ERR1022279: Plant polysaccharide degradation
Organism: Faecalibacterium prausnitzii ERR1022279
8 reactions and 3 genes.

reaction | equation | compartment | EC | gene rule | PMID
KESTOASEe: Beta-2-1 fructan degradation, extracellular | 2 H2O + Kestose (2 fru, 1 glc inulin-type fructo-oligosaccharide) → 2 D-Fructose + D-glucose | extracellular space | 3.2.1.65 | - | -
KESTOPTASEe: Beta-2-1 fructan degradation, extracellular | 4 H2O + Kestopentaose (4 fru, 1 glc inulin-type fructo-oligosaccharide) → 4 D-Fructose + D-glucose | extracellular space | 3.2.1.65 | - | -
KESTOTTRASEe: Beta-2-1 fructan degradation, extracellular | 3 H2O + Kestotetraose (3 fru, 1 glc inulin-type fructo-oligosaccharide) → 3 D-Fructose + D-glucose | extracellular space | 3.2.1.65 | - | -
STYSGH: a-galactosidase (stachyose) | H2O + Stachyose ⇌ D-Galactose + Raffinose | cytosol | 3.2.1.22 | ERR1022279.contigs.RAST.CDS.721 | -
RAFGH: Raffinose galactohydrolase | H2O + Raffinose → D-Galactose + Sucrose | cytosol | 3.2.1.22 | ERR1022279.contigs.RAST.CDS.721 | -
SUCR: sucrose hydrolyzing enzyme | H2O + Sucrose → D-Fructose + D-glucose | cytosol | 3.2.1.26 | ERR1022279.contigs.RAST.CDS.735 | -
RAFH: raffinose hydrolyzing enzyme | H2O + Raffinose → D-Fructose + Melibiose | cytosol | 3.2.1.26 | ERR1022279.contigs.RAST.CDS.172 | -
GALS3: a-galactosidase (melibiose) | H2O + Melibiose → D-Galactose + D-glucose | cytosol | 3.2.1.22 | ERR1022279.contigs.RAST.CDS.721 | -